A KEGG organism pathway
Organism: Acetobacter orientalis (Prokaryotes > Bacteria > Alphaproteobacteria > Acetobacter)
Genes are placed on KEGG's reference pathway by orthology. The organism may not use every step.

Genes:
AcetOri_orf01289: serine O-acetyltransferase [K00640; EC 2.3.1.30]
AcetOri_orf04272: serine O-acetyltransferase [K00640; EC 2.3.1.30]
AcetOri_orf04824: acyltransferase [K16568]

This pathway is Exopolysaccharide biosynthesis - Acetobacter orientalis.
KEGG pathway aot00543
Class: Metabolism > Glycan biosynthesis and metabolism

Extracellular polysaccharides or exopolysaccharides (EPS) are diverse macromolecules synthesized by microorganisms and secreted into the surrounding environment. Major parts of biofilms for bacterial communities are formed by exopolysaccharides, such as colonic acid, alginate, Psl polysaccharide, poly-N-acetyl-glucosamine and vibrio polysaccharide. Other examples of EPSs include amylovoran and stewartan in plant-pathogenic bacteria, as well as industrially used xanthan.
